One subsystem of AGORA2 Clostridium chauvoei JF4335, a genome-scale metabolic model of Clostridium chauvoei JF4335, version 2.01: 10 reactions and 9 genes.

reaction | equation | compartment | EC | gene rule | PMID
5-deoxyadenosine nuclosidase | 5-Deoxyadenosine + Water => 5-deoxyribose + Adenine | cytosol | - | - | -
Adenosylmethionine Decarboxylase | S-Adenosyl-L-methionine + proton => S-Adenosylmethioninamine + Carbon dioxide | cytosol | 4.1.1.50 | CCH01_RS12070 | -
arginine decarboxylase | L-arginine + proton => agmatinium(2+) + Carbon dioxide | cytosol | 4.1.1.19 | CCH01_RS07640 | -
L-Erythro-4-Hydroxyglutamate:2-Oxoglutarate Aminotransferase | 2-Oxoglutarate + erythro-4-hydroxy-L-glutamate(1-) => 4-hydroxy-2-oxoglutarate(2-) + L-glutamate | cytosol | 2.6.1.1 | CCH01_RS04095 or CCH01_RS06430 | -
2-dehydro-3-deoxy-phosphogluconate aldolase | 4-hydroxy-2-oxoglutarate(2-) <=> glyoxylate + Pyruvate | cytosol | 4.1.2.14 | CCH01_RS10500 and CCH01_RS10500 | -
glutamate 5-kinase | ATP + L-glutamate => ADP + L-Glutamate 5-phosphate | cytosol | 2.7.2.11 | CCH01_RS00265 | -
Glutamate-5-semialdehyde dehydrogenase, reversible | L-Glutamate 5-phosphate + proton + Nicotinamide adenine dinucleotide phosphate - reduced <=> L-Glutamate 5-semialdehyde + Nicotinamide adenine dinucleotide phosphate + hydrogenphosphate | cytosol | 1.2.1.41 | CCH01_RS00270 | -
methylthioadenosine nucleosidase | 5-Methylthioadenosine + Water => 5-Methylthio-D-ribose + Adenine | cytosol | 3.2.2.16 | CCH01_RS12910 and CCH01_RS12910 | -
L-ProlineNADP+ 5-oxidoreductase | Nicotinamide adenine dinucleotide phosphate + L-proline <=> 1-Pyrroline-5-carboxylate + 2 proton + Nicotinamide adenine dinucleotide phosphate - reduced | cytosol | 1.5.1.2 | CCH01_RS13300 | -
L-ProlineNAD+ 5-Oxidoreductase | Nicotinamide adenine dinucleotide + L-proline => 1-Pyrroline-5-carboxylate + 2 proton + Nicotinamide adenine dinucleotide - reduced | cytosol | 1.5.1.2, 1.5.99.8 | CCH01_RS13300 | -

Genes: CCH01_RS12070, CCH01_RS07640, CCH01_RS10500, CCH01_RS04095, CCH01_RS06430, CCH01_RS00270, CCH01_RS00265, CCH01_RS12910, CCH01_RS13300

Subsystem: Arginine and proline metabolism